730.26 (emmamglass/ProbioticsAndWomensHealth): Valine, leucine and isoleucine degradation
Organism: Pseudactinobacillus ducreyi
7 reactions and 2 genes.
The model file names no subsystems; reactions are grouped by the subsystem or pathway that their identifiers have in BiGG, VMH, KEGG or MetaCyc, so a group may be only a fragment of its pathway.
Identifiers like dex:HWD60_13890 are KEGG genes, often of other species, which seem to stand in for this genome's matching genes.

reaction | equation | compartment | EC | gene rule | PMID
rxn02949_c: (S)-3-Hydroxyisobutyryl-CoA hydro-lyase | Methacrylyl-CoA + H2O ⇌ (S)-3-Hydroxyisobutyryl-CoA | cytosol | 4.2.1.17 | dex:HWD60_13890 | -
rxn35541_c: Enoyl-Coa Hydratase, 3-Hydroxyisovaleryl-Coa Forming | Dimethylacryloyl-CoA + H2O ⇌ 3-Hydroxyisovaleryl-CoA | cytosol | 4.2.1.17 | dex:HWD60_13890 | -
rxn37861_c: Unsaturated Acyl-Coa Hydratase | 2-methyl-3-hydroxy-butyryl-CoA ⇌ Tiglyl-CoA + H2O | cytosol | 4.2.1.17 | dex:HWD60_13890 | -
rxn35554_c: 3-methyl-2-oxobutanoate dehydrogenase, 4-Methyl-2-oxopentanoate transforming | 4MOP + TPP + H+ ⇌ 3-Methyl-1-hydroxybutyl-TPP + CO2 | cytosol | 1.2.4.4 | sta:STHERM_c19760 | -
rxn35553_c: 3-methyl-2-oxobutanoate dehydrogenase, 3-Methyl-2-oxopentanoate transforming | 3MOP + TPP + H+ ⇌ 2-Methyl-1-hydroxybutyl-TPP + CO2 | cytosol | 1.2.4.4 | sta:STHERM_c19760 | -
rxn35551_c: 3-methyl-2-oxobutanoate dehydrogenase, 2-Methyl-1-hydroxypropyl-ThPP transforming | 2-Methyl-1-hydroxypropyl-TPP + Lipoamide ⇌ TPP + S-(2-Methylpropionyl)-dihydrolipoamide | cytosol | 1.2.4.4 | sta:STHERM_c19760 | -
rxn35549_c: 3-methyl-2-oxobutanoate dehydrogenase | TPP + H+ + 3-Methyl-2-oxobutanoate ⇌ CO2 + 2-Methyl-1-hydroxypropyl-TPP | cytosol | 1.2.4.4 | sta:STHERM_c19760 | -

Genes: dex:HWD60_13890, sta:STHERM_c19760